Adenosylcobalamin biosynthesis in Lysinibacillus macroides

Class: Cofactor biosynthesis. Proteins placed by automatic annotation (unreviewed entries).

Sub-pathway: cob(II)yrinate a,c-diamide from sirohydrochlorin (anaerobic route)
Step 6 of 10: cobalt-precorrin-5B (C(1))-methyltransferase (EC 2.1.1.195). Genes: cbiD (ADM90_08425, A0A0M9DLF8)
  Co-precorrin-5B + S-adenosyl-L-methionine = Co-precorrin-6A + S-adenosyl-L-homocysteine [RHEA:26285]
Step 10 of 10: cobyrinate a,c-diamide synthase (glutamine-hydrolyzing) (EC 6.3.5.11). Genes: cbiA (ADM90_08450, A0A0N0CWP8)
  cob(II)yrinate + 2 L-glutamine + 2 ATP + 2 H2O = cob(II)yrinate a,c diamide + 2 L-glutamate + 2 ADP + 2 phosphate + 2 H(+) [RHEA:26289]

Sub-pathway: adenosylcobalamin from cob(II)yrinate a,c-diamide
Step 2 of 7: corrinoid adenosyltransferase (EC 2.5.1.17). Genes: ADM90_00680 (A0A0M9DNG2)
  2 cob(II)yrinate a,c diamide + reduced [electron-transfer flavoprotein] + 2 ATP = 2 adenosylcob(III)yrinate a,c-diamide + 2 triphosphate + oxidized [electron-transfer flavoprotein] + 3 H(+) [RHEA:11528]
  2 cob(II)alamin + reduced [electron-transfer flavoprotein] + 2 ATP = 2 adenosylcob(III)alamin + 2 triphosphate + oxidized [electron-transfer flavoprotein] + 3 H(+) [RHEA:28671]
Step 5 of 7: adenosylcobinamide-phosphate guanylyltransferase (EC 2.7.7.62); adenosylcobinamide kinase (EC 2.7.1.156). Genes: ADM90_15110 (A0A0N0CUV5)
  adenosylcob(III)inamide phosphate + GTP + H(+) = adenosylcob(III)inamide-GDP + diphosphate [RHEA:22712]
  adenosylcob(III)inamide + GTP = adenosylcob(III)inamide phosphate + GDP + H(+) [RHEA:15765]
  adenosylcob(III)inamide + ATP = adenosylcob(III)inamide phosphate + ADP + H(+) [RHEA:15769]
Step 7 of 7: adenosylcobinamide-GDP ribazoletransferase (EC 2.7.8.26). Genes: cobS (ADM90_15105, A0A0M9DH79)
  alpha-ribazole + adenosylcob(III)inamide-GDP = adenosylcob(III)alamin + GMP + H(+) [RHEA:16049]
  alpha-ribazole 5'-phosphate + adenosylcob(III)inamide-GDP = adenosylcob(III)alamin 5'-phosphate + GMP + H(+) [RHEA:23560]

Not placed at a step:
Member: threonine-phosphate decarboxylase (EC 4.1.1.81). Genes: ADM90_15120 (A0A0M9DHJ1)
  O-phospho-L-threonine + H(+) = (R)-1-aminopropan-2-yl phosphate + CO2 [RHEA:11492]
Other members. Genes: ADM90_08420 (A0A0M9DKI4), cobQ (ADM90_08475, A0A0M9DKJ0), cbiM (ADM90_08395, A0A0M9DLW2), ADM90_08430 (A0A0M9DMB0), cbiN (ADM90_08390, A0A0M9DMQ3), ADM90_08440 (A0A0M9DMR0), cobD (ADM90_15125, A0A0N0CUS4), ADM90_08415 (A0A0N0CWS5), ADM90_15095 (A0A0N0UW54), ADM90_08435 (A0A0N0UX60), ADM90_08405 (A0A0N0UXA1)
